Pyrimidine metabolism - Flammeovirga yaeyamensis
KEGG pathway fya00240
Organism: Flammeovirga yaeyamensis (Prokaryotes > Bacteria > Bacteroidota > Flammeovirga)
The steps and any description are KEGG's general ones. This genome's genes are matched to them by orthology.
Class: Metabolism > Nucleotide metabolism

## Pyrimidine ribonucleotide biosynthesis, UMP => UDP/UTP,CDP/CTP (module M00052, complete in this genome)
(1) UMP <=> UDP. ATP + UMP <=> ADP + UDP (R00158, EC 2.7.4.22). Catalysed by uridylate kinase: pyrH (KMW28_04685).
(2) UDP <=> UTP. ATP + UDP <=> ADP + UTP (R00156, EC 2.7.4.6). Catalysed by nucleoside-diphosphate kinase: ndk (KMW28_15290).
(3) UTP => CTP. ATP + UTP + Ammonia <=> ADP + Orthophosphate + CTP (R00571, EC 6.3.4.2). Catalysed by CTP synthase: KMW28_08550. Alternatively: ATP + UTP + L-Glutamine + H2O <=> ADP + Orthophosphate + CTP + L-Glutamate (R00573, EC 6.3.4.2). Catalysed by CTP synthase: KMW28_08550.
(4) CTP <=> CDP. ATP + CDP <=> ADP + CTP (R00570, EC 2.7.4.6). Catalysed by nucleoside-diphosphate kinase: ndk.

## Deoxyribonucleotide biosynthesis, ADP/GDP/CDP/UDP => dATP/dGTP/dCTP/dUTP (module M00053, complete in this genome)
(1) ADP => dADP. dADP + Thioredoxin disulfide + H2O <=> Thioredoxin + ADP (R02017, EC 1.17.4.1). Catalysed by ribonucleoside-diphosphate reductase alpha chain: KMW28_12515; ribonucleoside-diphosphate reductase beta chain: KMW28_12520.
(2) dADP => dATP. ATP + dADP <=> ADP + dATP (R01137, EC 2.7.4.6). Catalysed by nucleoside-diphosphate kinase: ndk.
(3) New starting compound: GDP => dGDP. dGDP + Thioredoxin disulfide + H2O <=> GDP + Thioredoxin (R02019, EC 1.17.4.1). Catalysed by ribonucleoside-diphosphate reductase alpha chain: KMW28_12515; ribonucleoside-diphosphate reductase beta chain: KMW28_12520.
(4) dGDP => dGTP. ATP + dGDP <=> ADP + dGTP (R01857, EC 2.7.4.6). Catalysed by nucleoside-diphosphate kinase: ndk.
(5) New starting compound: CDP => dCDP. dCDP + Thioredoxin disulfide + H2O <=> Thioredoxin + CDP (R02024, EC 1.17.4.1). Catalysed by ribonucleoside-diphosphate reductase alpha chain: KMW28_12515; ribonucleoside-diphosphate reductase beta chain: KMW28_12520.
(6) dCDP <=> dCTP. ATP + dCDP <=> ADP + dCTP (R02326, EC 2.7.4.6). Catalysed by nucleoside-diphosphate kinase: ndk.
(7) New starting compound: UDP => dUDP. dUDP + Thioredoxin disulfide + H2O <=> Thioredoxin + UDP (R02018, EC 1.17.4.1). Catalysed by ribonucleoside-diphosphate reductase alpha chain: KMW28_12515; ribonucleoside-diphosphate reductase beta chain: KMW28_12520.
(8) dUDP <=> dUTP. ATP + dUDP <=> ADP + dUTP (R02331, EC 2.7.4.6). Catalysed by nucleoside-diphosphate kinase: ndk.

## De novo pyrimidine biosynthesis, glutamine (+ PRPP) => UMP (module M00051, partly present)
(1) L-Glutamine => Carbamoyl phosphate. 2 ATP + L-Glutamine + HCO3- + H2O <=> 2 ADP + Orthophosphate + L-Glutamate + Carbamoyl phosphate (R00575, EC 6.3.5.5). Catalysed by carbamoyl-phosphate synthase large subunit: carB (KMW28_07880); carbamoyl-phosphate synthase small subunit: carA (KMW28_18265).
(2) Carbamoyl phosphate => N-Carbamoyl-L-aspartate. Carbamoyl phosphate + L-Aspartate <=> Orthophosphate + N-Carbamoyl-L-aspartate (R01397, EC 2.1.3.2). Catalysed by aspartate carbamoyltransferase catalytic subunit: KMW28_12110.
(3) N-Carbamoyl-L-aspartate <=> (S)-Dihydroorotate. (S)-Dihydroorotate + H2O <=> N-Carbamoyl-L-aspartate (R01993, EC 3.5.2.3). Catalysed by dihydroorotase: KMW28_00880, KMW28_09665.
(4) (S)-Dihydroorotate <=> Orotate. (S)-Dihydroorotate + Quinone <=> Orotate + Hydroquinone (R01868, EC 1.3.5.2). Catalysed by dihydroorotate dehydrogenase: KMW28_11885.
(5) Orotate + 5-Phospho-alpha-D-ribose 1-diphosphate <=> Orotidine 5'-phosphate. Orotidine 5'-phosphate + Diphosphate <=> Orotate + 5-Phospho-alpha-D-ribose 1-diphosphate (R01870, EC 2.4.2.10). Catalysed by orotate phosphoribosyltransferase: KMW28_11895.
(6) Orotidine 5'-phosphate => UMP. Orotidine 5'-phosphate <=> UMP + CO2 (R00965, EC 4.1.1.23). Catalysed by orotidine-5'-phosphate decarboxylase: pyrF (KMW28_08605).

## Pyrimidine deoxyribonucleotide biosynthesis, UDP => dTTP (module M00938, partly present)
(1) UDP => dUDP. Reaction R02018 (KMW28_12515, KMW28_12520), as in step 7 of module M00053.
(2) dUDP <=> dUTP. Reaction R02331 (ndk), as in step 8 of module M00053.
(3) dUTP => dUMP. dUTP + H2O <=> dUMP + Diphosphate (R02100, EC 3.6.1.23). Catalysed by dUTP diphosphatase: dut (KMW28_10340), KMW28_25895.
(4) dUMP => dTMP. dUMP + 5,10-Methylenetetrahydrofolate <=> Dihydrofolate + dTMP (R02101, EC 2.1.1.45). Catalysed by thymidylate synthase: KMW28_06815.
(5) dTMP => dTDP. Reaction R02094. No gene is listed for this step.
(6) dTDP <=> dTTP. ATP + dTDP <=> ADP + dTTP (R02093, EC 2.7.4.6). Catalysed by nucleoside-diphosphate kinase: ndk.

## Further reactions
* 3-Ureidopropionate => beta-Alanine. 3-Ureidopropionate + H2O <=> beta-Alanine + CO2 + Ammonia (R00905, EC 3.5.1.6). Catalysed by beta-ureidopropionase / N-carbamoyl-L-amino-acid hydrolase: KMW28_08810.
* (R)-3-Ureidoisobutyrate => (R)-3-Amino-2-methylpropanoate. (R)-3-Ureidoisobutyrate + H2O <=> (R)-3-Amino-2-methylpropanoate + CO2 + Ammonia (R04666, EC 3.5.1.6). Catalysed by beta-ureidopropionase / N-carbamoyl-L-amino-acid hydrolase: KMW28_08810.
* 3-Oxopropanoate => 3-Hydroxypropanoate. 3-Hydroxypropanoate + NADP+ <=> 3-Oxopropanoate + NADPH + H+ (R09289, EC 1.1.1.-). Catalysed by 3-hydroxy acid dehydrogenase / malonic semialdehyde reductase: KMW28_16060.
* Uracil => UMP. UMP + Diphosphate <=> Uracil + 5-Phospho-alpha-D-ribose 1-diphosphate (R00966, EC 2.4.2.9). Catalysed by uracil phosphoribosyltransferase: upp (KMW28_17020); pyrimidine operon attenuation protein / uracil phosphoribosyltransferase: pyrR (KMW28_12105), KMW28_20375.
* UMP => Uridine. UMP + H2O <=> Uridine + Orthophosphate (R00963, EC 3.1.3.5). Catalysed by 5'-nucleotidase: KMW28_13110; 5'/3'-nucleotidase: surE (KMW28_09530).
* Uridine => UMP. ATP + Uridine <=> ADP + UMP (R00964, EC 2.7.1.48). Catalysed by uridine kinase: udk (KMW28_02340).
* Uridine => UMP. UTP + Uridine <=> UDP + UMP (R00967). Catalysed by uridine kinase: udk.
* Uridine => UMP. GTP + Uridine <=> GDP + UMP (R00968, EC 2.7.1.48). Catalysed by uridine kinase: udk.
* Uridine => UMP. ITP + Uridine <=> IDP + UMP (R00970). Catalysed by uridine kinase: udk.
* Uridine <=> Uracil. Uridine + Orthophosphate <=> Uracil + alpha-D-Ribose 1-phosphate (R01876, EC 2.4.2.2). Catalysed by pyrimidine-nucleoside phosphorylase: KMW28_11055.
* Uridine => UMP. dGTP + Uridine <=> dGDP + UMP (R01880). Catalysed by uridine kinase: udk.
* Uridine => UMP. dTTP + Uridine <=> dTDP + UMP (R02097). Catalysed by uridine kinase: udk.
* Uridine => UMP. dCTP + Uridine <=> dCDP + UMP (R02327). Catalysed by uridine kinase: udk.
* Uridine => UMP. dUTP + Uridine <=> dUDP + UMP (R02332). Catalysed by uridine kinase: udk.
* dUMP => Deoxyuridine. dUMP + H2O <=> Deoxyuridine + Orthophosphate (R02102, EC 3.1.3.5). Catalysed by 5'-nucleotidase: KMW28_13110; 5'/3'-nucleotidase: surE.
* Deoxyuridine => dUMP. ATP + Deoxyuridine <=> ADP + dUMP (R02099, EC 2.7.1.21). Catalysed by thymidine kinase: KMW28_04565.
* Deoxyuridine <=> Uracil. Deoxyuridine + Orthophosphate <=> Uracil + 2-Deoxy-D-ribose 1-phosphate (R02484, EC 2.4.2.2). Catalysed by pyrimidine-nucleoside phosphorylase: KMW28_11055.
* dTMP => Thymidine. dTMP + H2O <=> Thymidine + Orthophosphate (R01569, EC 3.1.3.5). Catalysed by 5'-nucleotidase: KMW28_13110; 5'/3'-nucleotidase: surE.
* Thymidine => dTMP. ATP + Thymidine <=> ADP + dTMP (R01567, EC 2.7.1.21). Catalysed by thymidine kinase: KMW28_04565.
* Thymidine <=> Thymine + 2-Deoxy-D-ribose 1-phosphate. Thymidine + Orthophosphate <=> Thymine + 2-Deoxy-D-ribose 1-phosphate (R01570, EC 2.4.2.2). Catalysed by pyrimidine-nucleoside phosphorylase: KMW28_11055.
* dTTP => dTMP. dTTP + H2O <=> dTMP + Diphosphate (R11323, EC 3.6.1.-). Catalysed by nucleoside triphosphate pyrophosphatase: maf (KMW28_11365).
* UTP => UMP. UTP + H2O <=> UMP + Diphosphate (R00662, EC 3.6.1.-). Catalysed by nucleoside triphosphate pyrophosphatase: maf.
* UTP => dUTP. dUTP + Thioredoxin disulfide + H2O <=> UTP + Thioredoxin (R02023, EC 1.17.4.2). Catalysed by ribonucleoside-triphosphate reductase (thioredoxin): KMW28_16600.
* UTP => dUTP. UTP + Formate <=> dUTP + CO2 + H2O (R11635, EC 1.1.98.6). Catalysed by ribonucleoside-triphosphate reductase (formate): nrdD (KMW28_04940).
* CTP => CMP. CTP + H2O <=> CMP + Diphosphate (R00515, EC 3.6.1.-). Catalysed by nucleoside triphosphate pyrophosphatase: maf.
* Cytosine <=> Cytidine. Cytidine + Orthophosphate <=> Cytosine + alpha-D-Ribose 1-phosphate (R02296, EC 2.4.2.2). Catalysed by pyrimidine-nucleoside phosphorylase: KMW28_11055.
* Cytidine => CMP. ATP + Cytidine <=> ADP + CMP (R00513, EC 2.7.1.48). Catalysed by uridine kinase: udk.
* CMP => Cytidine. CMP + H2O <=> Cytidine + Orthophosphate (R00511, EC 3.1.3.5). Catalysed by 5'-nucleotidase: KMW28_13110; 5'/3'-nucleotidase: surE.
* Cytidine => CMP. UTP + Cytidine <=> UDP + CMP (R00516). Catalysed by uridine kinase: udk.
* CMP <=> CDP. ATP + CMP <=> ADP + CDP (R00512, EC 2.7.4.25). Catalysed by CMP/dCMP kinase: cmk (KMW28_07475).
* dCMP => dUMP. dCMP + H2O <=> dUMP + Ammonia (R01663, EC 3.5.4.12). Catalysed by dCMP deaminase: KMW28_07885.
* dCMP => Deoxycytidine. dCMP + H2O <=> Deoxycytidine + Orthophosphate (R01664, EC 3.1.3.5). Catalysed by 5'-nucleotidase: KMW28_13110; 5'/3'-nucleotidase: surE.
* Deoxycytidine => dCMP. ATP + Deoxycytidine <=> ADP + dCMP (R01666, EC 2.7.1.74). Catalysed by deoxyadenosine/deoxycytidine kinase: KMW28_19350, KMW28_19355, KMW28_19360.
* dCMP <=> dCDP. ATP + dCMP <=> ADP + dCDP (R01665, EC 2.7.4.25). Catalysed by CMP/dCMP kinase: cmk.
* 2'-Deoxy-5-hydroxymethylcytidine-5'-diphosphate => 2'-Deoxy-5-hydroxymethylcytidine-5'-triphosphate. 2'-Deoxy-5-hydroxymethylcytidine-5'-diphosphate + ATP <=> 2'-Deoxy-5-hydroxymethylcytidine-5'-triphosphate + ADP (R00139, EC 2.7.4.6). Catalysed by nucleoside-diphosphate kinase: ndk.
* Deoxycytidine => Deoxyuridine. Deoxycytidine + H2O <=> Deoxyuridine + Ammonia (R02485, EC 3.5.4.5). Catalysed by cytidine deaminase: cdd (KMW28_20360).
* dCTP => dUTP. dCTP + H2O <=> dUTP + Ammonia (R02325, EC 3.5.4.13). Catalysed by dCTP deaminase: KMW28_13920.
* Cytidine => CMP. GTP + Cytidine <=> GDP + CMP (R00517, EC 2.7.1.48). Catalysed by uridine kinase: udk.
* Cytidine => CMP. dATP + Cytidine <=> dADP + CMP (R01548). Catalysed by uridine kinase: udk.
* Cytidine => Uridine. Cytidine + H2O <=> Uridine + Ammonia (R01878, EC 3.5.4.5). Catalysed by cytidine deaminase: cdd.
* Cytidine => CMP. dGTP + Cytidine <=> dGDP + CMP (R02091). Catalysed by uridine kinase: udk.
* Cytidine => CMP. dCTP + Cytidine <=> dCDP + CMP (R02371). Catalysed by uridine kinase: udk.
* Cytidine => CMP. dUTP + Cytidine <=> dUDP + CMP (R02372). Catalysed by uridine kinase: udk.
* CTP => dCTP. dCTP + Thioredoxin disulfide + H2O <=> CTP + Thioredoxin (R02022, EC 1.17.4.2). Catalysed by ribonucleoside-triphosphate reductase (thioredoxin): KMW28_16600.
* CTP => dCTP. CTP + Formate <=> dCTP + CO2 + H2O (R11636, EC 1.1.98.6). Catalysed by ribonucleoside-triphosphate reductase (formate): nrdD.
* 3'-UMP => Uridine. 3'-UMP + H2O <=> Uridine + Orthophosphate (R01877, EC 3.1.3.6). Catalysed by 5'/3'-nucleotidase: surE.
* 3'-CMP => Cytidine. 3'-CMP + H2O <=> Cytidine + Orthophosphate (R02370, EC 3.1.3.6). Catalysed by 5'/3'-nucleotidase: surE.

## Modules complete in this genome
* Pyrimidine ribonucleotide biosynthesis, UMP => UDP/UTP,CDP/CTP (M00052)
* Deoxyribonucleotide biosynthesis, ADP/GDP/CDP/UDP => dATP/dGTP/dCTP/dUTP (M00053)
